orange1.1g019375m.g targets
Citrus sinensis, PlantRegMap

Method: promoter scan with the factor's binding motif, no further support

Genes with the motif in their promoter (365):
orange1.1g000174m.g orange1.1g000279m.g orange1.1g001018m.g orange1.1g001053m.g orange1.1g001099m.g orange1.1g001145m.g orange1.1g001195m.g orange1.1g001207m.g orange1.1g001361m.g orange1.1g001440m.g orange1.1g001568m.g orange1.1g001814m.g orange1.1g001863m.g orange1.1g002340m.g orange1.1g002476m.g orange1.1g003349m.g orange1.1g003368m.g orange1.1g003567m.g orange1.1g003790m.g orange1.1g004028m.g orange1.1g004033m.g orange1.1g004264m.g orange1.1g004498m.g orange1.1g004565m.g orange1.1g004855m.g
orange1.1g005243m.g orange1.1g005277m.g orange1.1g005316m.g orange1.1g005374m.g orange1.1g005380m.g orange1.1g005704m.g orange1.1g005756m.g orange1.1g005843m.g orange1.1g005965m.g orange1.1g006103m.g orange1.1g006377m.g orange1.1g006399m.g orange1.1g006446m.g orange1.1g006499m.g orange1.1g006692m.g orange1.1g007128m.g orange1.1g007285m.g orange1.1g007357m.g orange1.1g007543m.g orange1.1g007890m.g orange1.1g007975m.g orange1.1g008275m.g orange1.1g008597m.g orange1.1g008610m.g orange1.1g008623m.g
orange1.1g008646m.g orange1.1g009342m.g orange1.1g009382m.g orange1.1g009992m.g orange1.1g010321m.g orange1.1g010639m.g orange1.1g010855m.g orange1.1g010915m.g orange1.1g011614m.g orange1.1g012016m.g orange1.1g012027m.g orange1.1g012534m.g orange1.1g012716m.g orange1.1g012832m.g orange1.1g012852m.g orange1.1g012907m.g orange1.1g013023m.g orange1.1g013039m.g orange1.1g013155m.g orange1.1g013684m.g orange1.1g013990m.g orange1.1g014276m.g orange1.1g014310m.g orange1.1g014365m.g orange1.1g014405m.g
orange1.1g014622m.g orange1.1g014695m.g orange1.1g014734m.g orange1.1g014772m.g orange1.1g014888m.g orange1.1g015162m.g orange1.1g015164m.g orange1.1g015268m.g orange1.1g015616m.g orange1.1g015764m.g orange1.1g016333m.g orange1.1g016353m.g orange1.1g016611m.g orange1.1g016640m.g orange1.1g016699m.g orange1.1g017119m.g orange1.1g017634m.g orange1.1g017736m.g orange1.1g017793m.g orange1.1g017901m.g orange1.1g017911m.g orange1.1g017959m.g orange1.1g017992m.g orange1.1g018056m.g orange1.1g018346m.g
orange1.1g018407m.g orange1.1g018425m.g orange1.1g018524m.g orange1.1g018586m.g orange1.1g018593m.g orange1.1g018916m.g orange1.1g019343m.g orange1.1g019444m.g orange1.1g019445m.g orange1.1g019584m.g orange1.1g019636m.g orange1.1g019891m.g orange1.1g019911m.g orange1.1g020462m.g orange1.1g020528m.g orange1.1g020748m.g orange1.1g021279m.g orange1.1g021587m.g orange1.1g021896m.g orange1.1g021995m.g orange1.1g022581m.g orange1.1g022736m.g orange1.1g023080m.g orange1.1g023287m.g orange1.1g023412m.g
orange1.1g023881m.g orange1.1g023958m.g orange1.1g024001m.g orange1.1g024193m.g orange1.1g024763m.g orange1.1g024891m.g orange1.1g024915m.g orange1.1g024982m.g orange1.1g024983m.g orange1.1g025148m.g orange1.1g025193m.g orange1.1g025214m.g orange1.1g025243m.g orange1.1g025532m.g orange1.1g025744m.g orange1.1g026040m.g orange1.1g026158m.g orange1.1g026183m.g orange1.1g026383m.g orange1.1g026416m.g orange1.1g026482m.g orange1.1g026531m.g orange1.1g026645m.g orange1.1g026845m.g orange1.1g027304m.g
orange1.1g027307m.g orange1.1g027375m.g orange1.1g027395m.g orange1.1g027486m.g orange1.1g027596m.g orange1.1g027751m.g orange1.1g027929m.g orange1.1g027997m.g orange1.1g028096m.g orange1.1g028183m.g orange1.1g028305m.g orange1.1g029643m.g orange1.1g030026m.g orange1.1g030029m.g orange1.1g030077m.g orange1.1g030292m.g orange1.1g030421m.g orange1.1g030487m.g orange1.1g030681m.g orange1.1g030711m.g orange1.1g030834m.g orange1.1g030907m.g orange1.1g030964m.g orange1.1g031031m.g orange1.1g031463m.g
orange1.1g031812m.g orange1.1g031939m.g orange1.1g033046m.g orange1.1g033168m.g orange1.1g033261m.g orange1.1g033311m.g orange1.1g033324m.g orange1.1g033356m.g orange1.1g033497m.g orange1.1g033521m.g orange1.1g033700m.g orange1.1g034032m.g orange1.1g034102m.g orange1.1g034258m.g orange1.1g034281m.g orange1.1g034376m.g orange1.1g034425m.g orange1.1g034513m.g orange1.1g034546m.g orange1.1g035041m.g orange1.1g035257m.g orange1.1g035370m.g orange1.1g035461m.g orange1.1g035522m.g orange1.1g035672m.g
orange1.1g035694m.g orange1.1g035695m.g orange1.1g035767m.g orange1.1g035860m.g orange1.1g035890m.g orange1.1g035929m.g orange1.1g036207m.g orange1.1g036369m.g orange1.1g036386m.g orange1.1g036518m.g orange1.1g036672m.g orange1.1g036679m.g orange1.1g036819m.g orange1.1g036851m.g orange1.1g036862m.g orange1.1g036925m.g orange1.1g037075m.g orange1.1g037325m.g orange1.1g037392m.g orange1.1g037424m.g orange1.1g037425m.g orange1.1g037634m.g orange1.1g037839m.g orange1.1g037847m.g orange1.1g037913m.g
orange1.1g038320m.g orange1.1g038325m.g orange1.1g038384m.g orange1.1g038428m.g orange1.1g038485m.g orange1.1g038551m.g orange1.1g038605m.g orange1.1g038616m.g orange1.1g038695m.g orange1.1g038723m.g orange1.1g038728m.g orange1.1g038815m.g orange1.1g038816m.g orange1.1g038887m.g orange1.1g038902m.g orange1.1g038951m.g orange1.1g038958m.g orange1.1g039118m.g orange1.1g039138m.g orange1.1g039204m.g orange1.1g039345m.g orange1.1g039586m.g orange1.1g039602m.g orange1.1g039635m.g orange1.1g039772m.g
orange1.1g039775m.g orange1.1g039858m.g orange1.1g039883m.g orange1.1g040051m.g orange1.1g040073m.g orange1.1g040134m.g orange1.1g040200m.g orange1.1g040203m.g orange1.1g040206m.g orange1.1g040245m.g orange1.1g040258m.g orange1.1g040276m.g orange1.1g040279m.g orange1.1g040498m.g orange1.1g040682m.g orange1.1g040823m.g orange1.1g041006m.g orange1.1g041035m.g orange1.1g041058m.g orange1.1g041192m.g orange1.1g041224m.g orange1.1g041285m.g orange1.1g041609m.g orange1.1g041775m.g orange1.1g041781m.g
orange1.1g041794m.g orange1.1g041800m.g orange1.1g041822m.g orange1.1g041894m.g orange1.1g041984m.g orange1.1g041985m.g orange1.1g042029m.g orange1.1g042128m.g orange1.1g042169m.g orange1.1g042170m.g orange1.1g042303m.g orange1.1g042411m.g orange1.1g042412m.g orange1.1g042429m.g orange1.1g042688m.g orange1.1g042936m.g orange1.1g042966m.g orange1.1g043027m.g orange1.1g043067m.g orange1.1g043102m.g orange1.1g043217m.g orange1.1g043323m.g orange1.1g043362m.g orange1.1g043501m.g orange1.1g043765m.g
orange1.1g043773m.g orange1.1g043833m.g orange1.1g043883m.g orange1.1g044018m.g orange1.1g044178m.g orange1.1g044254m.g orange1.1g044272m.g orange1.1g044484m.g orange1.1g044521m.g orange1.1g044523m.g orange1.1g044708m.g orange1.1g044830m.g orange1.1g044890m.g orange1.1g044934m.g orange1.1g044964m.g orange1.1g044976m.g orange1.1g045029m.g orange1.1g045072m.g orange1.1g045148m.g orange1.1g045315m.g orange1.1g045405m.g orange1.1g045448m.g orange1.1g045496m.g orange1.1g045634m.g orange1.1g045658m.g
orange1.1g045679m.g orange1.1g045705m.g orange1.1g045835m.g orange1.1g045840m.g orange1.1g045877m.g orange1.1g046274m.g orange1.1g046350m.g orange1.1g046354m.g orange1.1g046360m.g orange1.1g046364m.g orange1.1g046397m.g orange1.1g046415m.g orange1.1g046521m.g orange1.1g046546m.g orange1.1g046586m.g orange1.1g046732m.g orange1.1g046757m.g orange1.1g046764m.g orange1.1g046832m.g orange1.1g046957m.g orange1.1g047044m.g orange1.1g047119m.g orange1.1g047355m.g orange1.1g047356m.g orange1.1g047375m.g
orange1.1g047475m.g orange1.1g047512m.g orange1.1g047556m.g orange1.1g047627m.g orange1.1g047659m.g orange1.1g047704m.g orange1.1g047748m.g orange1.1g047930m.g orange1.1g047974m.g orange1.1g047991m.g orange1.1g048079m.g orange1.1g048349m.g orange1.1g048602m.g orange1.1g048640m.g orange1.1g048786m.g
